LPAR1
Organism: Homo sapiens
Modification: phosphorylation
Evidence: text mining, prediction, high-throughput screens or automatic expansion of pathway diagrams; not curated as such by hand; the effect may be indirect
Protein name: Lysophosphatidic acid receptor 1

Proteins and sites reported downstream:
MYL12A: Ser19 [REACH; PMID 21302283]
PTK2B: Tyr402 [NCI-PID; PMID 16452634]